NAD(+) biosynthesis in Notechis scutatus

Class: Cofactor biosynthesis. Proteins placed by automatic annotation (unreviewed entries).

Sub-pathway: nicotinamide D-ribonucleotide from 5-phospho-alpha-D-ribose 1-diphosphate and nicotinamide
Step 1 of 1: nicotinamide phosphoribosyltransferase (EC 2.4.2.12). Genes: NAMPT (A0A6J1UPY8)
  beta-nicotinamide D-ribonucleotide + diphosphate = 5-phospho-alpha-D-ribose 1-diphosphate + nicotinamide + H(+) [RHEA:16149]

Sub-pathway: nicotinate D-ribonucleotide from nicotinate
Step 1 of 1: nicotinate phosphoribosyltransferase (EC 6.3.4.21). Genes: NAPRT (A0A6J1VSA0)
  5-phospho-alpha-D-ribose 1-diphosphate + nicotinate + ATP + H2O = nicotinate beta-D-ribonucleotide + ADP + phosphate + diphosphate [RHEA:36163]

Sub-pathway: quinolinate from L-kynurenine
Step 1 of 3: kynurenine 3-monooxygenase (EC 1.14.13.9). Genes: KMO (A0A6J1UV44)
  L-kynurenine + NADPH + O2 + H(+) = 3-hydroxy-L-kynurenine + NADP(+) + H2O [RHEA:20545]
Step 2 of 3: kynureninase (EC 3.7.1.3). Genes: KYNU (A0A6J1UEK5)
  L-kynurenine + H2O = anthranilate + L-alanine + H(+) [RHEA:16813]
  3-hydroxy-L-kynurenine + H2O = 3-hydroxyanthranilate + L-alanine + H(+) [RHEA:25143]
Step 2 of 3: kynureninase (EC 3.7.1.3). Genes: KYNU (A0A6J1UG33)
  3-hydroxy-L-kynurenine + H2O = 3-hydroxyanthranilate + L-alanine + H(+) [RHEA:25143]
  L-kynurenine + H2O = anthranilate + L-alanine + H(+) [RHEA:16813]
Step 3 of 3: 3-hydroxyanthranilate 3,4-dioxygenase (EC 1.13.11.6). Genes: HAAO (A0A6J1V0F8)
  3-hydroxyanthranilate + O2 = (2Z,4Z)-2-amino-3-carboxymuconate 6-semialdehyde [RHEA:17953]

Sub-pathway: nicotinate D-ribonucleotide from quinolinate
Step 1 of 1: nicotinate-nucleotide diphosphorylase (carboxylating) (EC 2.4.2.19). Genes: QPRT (A0A6J1VBT0)
  nicotinate beta-D-ribonucleotide + CO2 + diphosphate = quinolinate + 5-phospho-alpha-D-ribose 1-diphosphate + 2 H(+) [RHEA:12733]

Sub-pathway: deamido-NAD(+) from nicotinate D-ribonucleotide
Step 1 of 1: nicotinate-nucleotide adenylyltransferase (EC 2.7.7.18); nicotinamide-nucleotide adenylyltransferase (EC 2.7.7.1). Genes: NMNAT3 (A0A6J1TW36), NMNAT1 (A0A6J1VG21)
  nicotinate beta-D-ribonucleotide + ATP + H(+) = deamido-NAD(+) + diphosphate [RHEA:22860]
  beta-nicotinamide D-ribonucleotide + ATP + H(+) = diphosphate + NAD(+) [RHEA:21360]

Sub-pathway: NAD(+) from deamido-NAD(+) (L-Gln route)
Step 1 of 1: NAD(+) synthase (glutamine-hydrolyzing) (EC 6.3.5.1). Genes: NADSYN1 (A0A6J1TPB4)
  deamido-NAD(+) + L-glutamine + ATP + H2O = L-glutamate + AMP + diphosphate + NAD(+) + H(+) [RHEA:24384]
